Pathway: RNA polymerase - Methylobacterium durans
KEGG pathway mets03020
Organism: Methylobacterium durans (Prokaryotes > Bacteria > Alphaproteobacteria > Methylobacterium)
Genes are placed on KEGG's reference pathway by orthology. The organism may not use every step.
Class: Genetic Information Processing > Transcription

Genes
- rpoB (DK389_31020): DNA-directed RNA polymerase subunit beta [K03043; EC 2.7.7.6]
- DK389_30860: DNA-directed RNA polymerase subunit alpha [K03040; EC 2.7.7.6]
- DK389_15535: DNA-directed RNA polymerase subunit omega [K03060; EC 2.7.7.6]
